Organism: Musa acuminata
Source: PlantRegMap
Method: promoter scan with the factor's binding motif, no further support

Genes with the motif in their promoter (1275):
GSMUA_Achr5G12030_001 GSMUA_Achr8G34360_001 GSMUA_Achr11G09942_001 GSMUA_Achr1G17570_001 GSMUA_Achr10G06142_001 GSMUA_Achr2G20100_001 GSMUA_Achr5G15600_001 GSMUA_Achr5G14890_001 GSMUA_Achr7G20780_001 GSMUA_Achr5G06350_001 GSMUA_AchrUn_randomG16570_001 GSMUA_Achr2G23190_001 GSMUA_Achr11G23580_001 GSMUA_Achr10G23810_001 GSMUA_Achr6G36120_001 GSMUA_Achr5G17090_001 GSMUA_Achr1G08020_001 GSMUA_Achr7G03730_001 GSMUA_Achr3G05300_001 GSMUA_Achr6G19180_001 GSMUA_Achr10G31140_001 GSMUA_AchrUn_randomG04700_001 GSMUA_Achr2G00840_001 GSMUA_Achr9G11270_001 GSMUA_Achr11G24760_001
GSMUA_AchrUn_randomG20800_001 GSMUA_Achr8G19080_001 GSMUA_Achr2G16850_001 GSMUA_Achr1G17250_001 GSMUA_Achr7G22510_001 GSMUA_Achr10G03680_001 GSMUA_Achr7G26550_001 GSMUA_Achr9G16480_001 GSMUA_Achr10G06750_001 GSMUA_Achr2G02320_001 GSMUA_Achr10G15070_001 GSMUA_AchrUn_randomG05160_001 GSMUA_Achr5G12340_001 GSMUA_Achr1G09700_001 GSMUA_Achr9G18900_001 GSMUA_Achr10G15880_001 GSMUA_Achr8G02170_001 GSMUA_Achr7G27520_001 GSMUA_Achr9G26182_001 GSMUA_Achr10G03600_001 GSMUA_Achr11G12620_001 GSMUA_Achr3G15720_001 GSMUA_Achr10G03420_001 GSMUA_AchrUn_randomG27610_001 GSMUA_AchrUn_randomG00820_001
GSMUA_Achr10G16422_001 GSMUA_Achr4G03040_001 GSMUA_Achr6G22230_001 GSMUA_Achr5G04980_001 GSMUA_Achr3G28080_001 GSMUA_Achr6G31590_001 GSMUA_Achr8G34250_001 GSMUA_AchrUn_randomG05380_001 GSMUA_Achr11G12220_001 GSMUA_Achr5G09550_001 GSMUA_Achr2G01270_001 GSMUA_Achr10G24380_001 GSMUA_Achr4G23780_001 GSMUA_Achr10G05850_001 GSMUA_Achr9G14320_001 GSMUA_Achr2G05520_001 GSMUA_AchrUn_randomG16070_001 GSMUA_Achr8G24780_001 GSMUA_Achr10G10600_001 GSMUA_Achr6G28120_001 GSMUA_Achr6G05810_001 GSMUA_Achr6G30330_001 GSMUA_AchrUn_randomG14100_001 GSMUA_AchrUn_randomG03460_001 GSMUA_Achr4G18530_001
GSMUA_Achr7G18000_001 GSMUA_Achr4G32820_001 GSMUA_Achr2G01690_001 GSMUA_Achr7G21900_001 GSMUA_Achr10G17210_001 GSMUA_AchrUn_randomG05910_001 GSMUA_Achr1G26762_001 GSMUA_Achr3G07340_001 GSMUA_AchrUn_randomG22240_001 GSMUA_Achr3G16482_001 GSMUA_Achr3G26140_001 GSMUA_Achr9G04120_001 GSMUA_Achr4G07110_001 GSMUA_Achr3G09320_001 GSMUA_Achr7G11090_001 GSMUA_Achr1G05030_001 GSMUA_Achr9G02860_001 GSMUA_Achr10G02350_001 GSMUA_Achr11G25700_001 GSMUA_Achr10G15560_001 GSMUA_Achr10G25740_001 GSMUA_Achr2G04640_001 GSMUA_Achr10G18470_001 GSMUA_Achr10G23720_001 GSMUA_AchrUn_randomG09310_001
GSMUA_Achr11G25390_001 GSMUA_Achr3G03440_001 GSMUA_Achr8G20490_001 GSMUA_Achr8G14480_001 GSMUA_Achr4G30230_001 GSMUA_Achr10G29132_001 GSMUA_Achr7G14930_001 GSMUA_AchrUn_randomG20220_001 GSMUA_Achr3G20030_001 GSMUA_Achr10G10250_001 GSMUA_Achr4G23380_001 GSMUA_Achr9G20240_001 GSMUA_Achr10G07240_001 GSMUA_Achr11G11700_001 GSMUA_Achr9G12880_001 GSMUA_Achr5G23420_001 GSMUA_Achr10G13640_001 GSMUA_Achr7G00080_001 GSMUA_Achr11G17320_001 GSMUA_Achr3G04500_001 GSMUA_Achr3G22830_001 GSMUA_Achr9G04010_001 GSMUA_Achr4G11370_001 GSMUA_Achr6G09310_001 GSMUA_Achr10G06320_001
GSMUA_Achr5G03880_001 GSMUA_Achr8G15300_001 GSMUA_Achr6G30310_001 GSMUA_Achr4G15160_001 GSMUA_Achr5G03370_001 GSMUA_Achr3G06150_001 GSMUA_Achr1G14190_001 GSMUA_Achr11G04320_001 GSMUA_AchrUn_randomG05930_001 GSMUA_Achr4G18920_001 GSMUA_Achr2G08040_001 GSMUA_Achr3G09390_001 GSMUA_Achr8G12750_001 GSMUA_Achr9G12010_001 GSMUA_Achr6G12740_001 GSMUA_Achr7G12130_001 GSMUA_Achr4G16770_001 GSMUA_Achr9G16560_001 GSMUA_Achr4G16380_001 GSMUA_AchrUn_randomG02340_001 GSMUA_Achr11G12602_001 GSMUA_Achr11G03390_001 GSMUA_Achr3G15260_001 GSMUA_Achr4G04810_001 GSMUA_Achr8G06990_001
GSMUA_Achr10G20210_001 GSMUA_Achr6G05610_001 GSMUA_Achr4G18270_001 GSMUA_Achr10G30110_001 GSMUA_Achr4G07890_001 GSMUA_Achr5G17610_001 GSMUA_Achr8G14520_001 GSMUA_Achr2G12760_001 GSMUA_Achr8G00290_001 GSMUA_Achr6G15090_001 GSMUA_Achr4G12030_001 GSMUA_Achr6G00740_001 GSMUA_Achr8G18530_001 GSMUA_Achr7G08142_001 GSMUA_Achr8G26330_001 GSMUA_Achr6G26360_001 GSMUA_Achr1G19800_001 GSMUA_Achr8G29490_001 GSMUA_AchrUn_randomG05780_001 GSMUA_Achr1G08810_001 GSMUA_Achr11G14680_001 GSMUA_Achr9G22690_001 GSMUA_Achr3G11600_001 GSMUA_Achr9G21540_001 GSMUA_Achr11G25010_001
GSMUA_Achr7G05920_001 GSMUA_Achr7G20900_001 GSMUA_Achr1G26130_001 GSMUA_Achr1G12730_001 GSMUA_AchrUn_randomG01530_001 GSMUA_Achr5G01430_001 GSMUA_Achr5G24930_001 GSMUA_Achr5G23580_001 GSMUA_Achr2G15860_001 GSMUA_Achr2G11440_001 GSMUA_Achr10G26100_001 GSMUA_Achr9G11860_001 GSMUA_Achr3G05700_001 GSMUA_Achr10G03590_001 GSMUA_Achr3G04610_001 GSMUA_Achr11G07220_001 GSMUA_Achr1G08140_001 GSMUA_Achr4G04540_001 GSMUA_Achr8G26880_001 GSMUA_Achr4G16760_001 GSMUA_Achr7G15850_001 GSMUA_Achr6G36590_001 GSMUA_Achr8G17160_001 GSMUA_Achr5G29392_001 GSMUA_Achr5G09540_001
GSMUA_Achr5G05250_001 GSMUA_Achr5G23640_001 GSMUA_Achr10G10472_001 GSMUA_Achr1G24680_001 GSMUA_Achr11G10220_001 GSMUA_AchrUn_randomG11510_001 GSMUA_AchrUn_randomG09890_001 GSMUA_Achr11G08430_001 GSMUA_Achr3G26300_001 GSMUA_Achr1G13570_001 GSMUA_AchrUn_randomG26190_001 GSMUA_Achr2G20190_001 GSMUA_Achr6G29140_001 GSMUA_AchrUn_randomG05180_001 GSMUA_Achr7G21260_001 GSMUA_Achr6G02940_001 GSMUA_Achr8G08110_001 GSMUA_Achr4G22580_001 GSMUA_Achr1G15080_001 GSMUA_Achr4G10420_001 GSMUA_Achr5G02950_001 GSMUA_Achr1G01250_001 GSMUA_Achr2G21490_001 GSMUA_Achr5G06060_001 GSMUA_Achr1G14920_001
GSMUA_Achr6G31220_001 GSMUA_AchrUn_randomG25790_001 GSMUA_Achr9G24370_001 GSMUA_Achr11G12272_001 GSMUA_Achr2G17220_001 GSMUA_Achr7G25910_001 GSMUA_Achr4G11690_001 GSMUA_Achr11G12210_001 GSMUA_Achr9G30370_001 GSMUA_Achr6G28980_001 GSMUA_AchrUn_randomG20810_001 GSMUA_Achr3G11700_001 GSMUA_Achr11G15390_001 GSMUA_Achr8G05680_001 GSMUA_Achr4G22140_001 GSMUA_Achr1G14520_001 GSMUA_Achr5G19570_001 GSMUA_Achr6G36150_001 GSMUA_Achr11G02570_001 GSMUA_Achr1G16060_001 GSMUA_Achr11G22390_001 GSMUA_Achr8G05970_001 GSMUA_Achr7G15380_001 GSMUA_Achr5G11170_001 GSMUA_Achr7G09090_001
GSMUA_Achr9G16400_001 GSMUA_Achr8G01790_001 GSMUA_Achr11G09960_001 GSMUA_Achr9G25440_001 GSMUA_Achr3G29420_001 GSMUA_Achr4G04730_001 GSMUA_Achr2G00080_001 GSMUA_Achr8G27000_001 GSMUA_Achr1G15460_001 GSMUA_AchrUn_randomG14170_001 GSMUA_Achr7G12580_001 GSMUA_Achr4G16870_001 GSMUA_Achr8G17090_001 GSMUA_Achr1G13790_001 GSMUA_Achr7G12760_001 GSMUA_Achr8G24260_001 GSMUA_Achr6G30320_001 GSMUA_Achr3G23890_001 GSMUA_Achr6G29270_001 GSMUA_Achr10G13240_001 GSMUA_Achr11G03320_001 GSMUA_Achr1G08400_001 GSMUA_Achr11G00300_001 GSMUA_AchrUn_randomG28040_001 GSMUA_Achr10G03730_001
GSMUA_Achr10G24960_001 GSMUA_Achr7G08680_001 GSMUA_Achr3G09090_001 GSMUA_Achr1G19440_001 GSMUA_Achr10G16400_001 GSMUA_Achr2G16160_001 GSMUA_Achr4G00640_001 GSMUA_Achr8G34070_001 GSMUA_AchrUn_randomG14920_001 GSMUA_AchrUn_randomG13900_001 GSMUA_Achr10G29510_001 GSMUA_Achr4G14140_001 GSMUA_Achr8G21060_001 GSMUA_Achr6G33250_001 GSMUA_Achr4G05410_001 GSMUA_AchrUn_randomG28550_001 GSMUA_Achr5G04070_001 GSMUA_Achr6G03280_001 GSMUA_Achr1G14863_001 GSMUA_Achr8G16510_001 GSMUA_Achr8G28430_001 GSMUA_Achr7G07240_001 GSMUA_Achr8G28950_001 GSMUA_Achr11G09350_001 GSMUA_Achr9G24420_001
GSMUA_Achr5G24650_001 GSMUA_Achr9G07830_001 GSMUA_Achr5G04530_001 GSMUA_Achr1G23333_001 GSMUA_Achr7G20264_001 GSMUA_Achr4G13810_001 GSMUA_Achr11G11050_001 GSMUA_Achr9G17110_001 GSMUA_Achr8G06550_001 GSMUA_Achr2G17420_001 GSMUA_Achr8G29870_001 GSMUA_Achr6G22610_001 GSMUA_Achr2G01480_001 GSMUA_AchrUn_randomG01950_001 GSMUA_Achr1G12470_001 GSMUA_AchrUn_randomG01350_001 GSMUA_Achr11G06350_001 GSMUA_Achr4G01540_001 GSMUA_Achr3G30140_001 GSMUA_Achr6G16900_001 GSMUA_Achr8G02230_001 GSMUA_Achr6G29940_001 GSMUA_Achr9G23990_001 GSMUA_Achr3G14750_001 GSMUA_Achr6G25050_001
GSMUA_Achr3G13660_001 GSMUA_Achr1G16850_001 GSMUA_Achr11G11570_001 GSMUA_Achr10G05220_001 GSMUA_AchrUn_randomG21600_001 GSMUA_Achr4G13380_001 GSMUA_Achr1G06310_001 GSMUA_Achr9G12730_001 GSMUA_Achr5G05020_001 GSMUA_Achr8G09570_001 GSMUA_Achr7G18680_001 GSMUA_Achr2G18770_001 GSMUA_Achr9G22270_001 GSMUA_Achr4G20970_001 GSMUA_Achr5G14252_001 GSMUA_Achr8G14450_001 GSMUA_Achr4G09310_001 GSMUA_Achr1G24340_001 GSMUA_Achr11G10430_001 GSMUA_Achr4G01080_001 GSMUA_Achr4G16790_001 GSMUA_Achr3G01020_001 GSMUA_Achr11G14750_001 GSMUA_Achr6G15510_001 GSMUA_AchrUn_randomG12730_001
GSMUA_Achr1G02723_001 GSMUA_Achr5G05110_001 GSMUA_Achr7G06880_001 GSMUA_Achr1G22930_001 GSMUA_AchrUn_randomG25780_001 GSMUA_AchrUn_randomG16740_001 GSMUA_AchrUn_randomG11730_001 GSMUA_Achr11G15320_001 GSMUA_Achr8G01320_001 GSMUA_AchrUn_randomG09130_001 GSMUA_Achr3G31300_001 GSMUA_AchrUn_randomG28710_001 GSMUA_Achr9G09440_001 GSMUA_Achr4G08460_001 GSMUA_Achr7G12600_001 GSMUA_Achr2G03130_001 GSMUA_Achr5G22700_001 GSMUA_Achr8G17780_001 GSMUA_AchrUn_randomG23900_001 GSMUA_Achr4G16560_001 GSMUA_Achr5G20210_001 GSMUA_Achr8G31880_001 GSMUA_Achr6G00290_001 GSMUA_Achr6G24350_001 GSMUA_Achr3G19500_001
GSMUA_Achr3G24650_001 GSMUA_Achr8G09930_001 GSMUA_Achr10G06740_001 GSMUA_Achr5G15730_001 GSMUA_Achr7G24100_001 GSMUA_Achr9G28102_001 GSMUA_Achr5G16230_001 GSMUA_Achr5G24320_001 GSMUA_Achr6G35700_001 GSMUA_Achr5G27940_001 GSMUA_Achr5G08020_001 GSMUA_Achr9G08480_001 GSMUA_Achr8G32790_001 GSMUA_AchrUn_randomG23030_001 GSMUA_Achr11G21350_001 GSMUA_Achr5G14440_001 GSMUA_Achr11G12880_001 GSMUA_Achr4G12830_001 GSMUA_Achr11G20790_001 GSMUA_Achr5G04590_001 GSMUA_Achr8G05950_001 GSMUA_Achr9G01840_001 GSMUA_Achr7G22380_001 GSMUA_Achr9G16460_001 GSMUA_Achr5G19670_001
GSMUA_Achr6G24152_001 GSMUA_Achr6G24290_001 GSMUA_Achr4G23360_001 GSMUA_Achr2G13080_001 GSMUA_Achr11G18710_001 GSMUA_Achr9G27642_001 GSMUA_Achr5G13900_001 GSMUA_Achr6G02850_001 GSMUA_Achr1G11510_001 GSMUA_Achr6G01130_001 GSMUA_Achr6G17830_001 GSMUA_Achr9G03250_001 GSMUA_Achr6G29360_001 GSMUA_Achr7G26220_001 GSMUA_Achr5G02520_001 GSMUA_Achr11G09943_001 GSMUA_Achr2G16860_001 GSMUA_Achr1G09450_001 GSMUA_Achr9G26960_001 GSMUA_Achr7G20350_001 GSMUA_Achr10G20060_001 GSMUA_Achr8G25650_001 GSMUA_Achr5G09060_001 GSMUA_AchrUn_randomG19160_001 GSMUA_Achr8G28710_001
GSMUA_AchrUn_randomG24540_001 GSMUA_Achr4G20280_001 GSMUA_Achr1G11330_001 GSMUA_Achr5G27200_001 GSMUA_Achr11G06010_001 GSMUA_Achr4G19180_001 GSMUA_Achr6G14310_001 GSMUA_Achr10G01420_001 GSMUA_Achr5G22960_001 GSMUA_Achr4G05060_001 GSMUA_Achr1G17650_001 GSMUA_Achr9G15400_001 GSMUA_Achr3G08270_001 GSMUA_Achr5G26900_001 GSMUA_Achr11G08030_001 GSMUA_AchrUn_randomG14020_001 GSMUA_AchrUn_randomG21500_001 GSMUA_Achr5G11180_001 GSMUA_Achr3G28710_001 GSMUA_Achr9G13910_001 GSMUA_Achr10G29610_001 GSMUA_Achr2G19020_001 GSMUA_Achr1G02740_001 GSMUA_Achr8G30710_001 GSMUA_Achr5G22710_001
GSMUA_Achr7G06680_001 GSMUA_Achr10G16390_001 GSMUA_Achr5G01330_001 GSMUA_Achr3G14980_001 GSMUA_Achr5G06280_001 GSMUA_Achr5G02480_001 GSMUA_Achr4G22240_001 GSMUA_Achr8G01080_001 GSMUA_Achr2G02500_001 GSMUA_AchrUn_randomG20350_001 GSMUA_Achr3G10200_001 GSMUA_AchrUn_randomG25340_001 GSMUA_Achr3G02920_001 GSMUA_Achr5G11940_001 GSMUA_Achr8G34080_001 GSMUA_AchrUn_randomG12430_001 GSMUA_Achr1G00440_001 GSMUA_Achr7G25740_001 GSMUA_Achr6G20700_001 GSMUA_AchrUn_randomG28410_001 GSMUA_Achr1G13430_001 GSMUA_Achr4G21740_001 GSMUA_Achr5G23070_001 GSMUA_Achr11G05990_001 GSMUA_Achr7G22730_001
GSMUA_Achr8G03250_001 GSMUA_AchrUn_randomG19830_001 GSMUA_AchrUn_randomG14010_001 GSMUA_Achr5G13270_001 GSMUA_Achr4G05850_001 GSMUA_Achr7G20265_001 GSMUA_Achr1G00450_001 GSMUA_Achr10G01270_001 GSMUA_Achr9G10630_001 GSMUA_Achr3G19710_001 GSMUA_Achr5G05390_001 GSMUA_Achr2G10330_001 GSMUA_AchrUn_randomG00180_001 GSMUA_Achr1G28000_001 GSMUA_Achr8G19450_001 GSMUA_Achr11G15420_001 GSMUA_Achr7G00090_001 GSMUA_Achr3G28490_001 GSMUA_AchrUn_randomG27690_001 GSMUA_Achr2G13130_001 GSMUA_Achr6G24910_001 GSMUA_Achr4G10390_001 GSMUA_Achr7G24110_001 GSMUA_Achr11G12200_001 GSMUA_Achr4G18380_001
GSMUA_Achr11G22570_001 GSMUA_Achr10G30390_001 GSMUA_Achr3G28430_001 GSMUA_Achr6G15992_001 GSMUA_Achr3G06040_001 GSMUA_AchrUn_randomG07600_001 GSMUA_Achr1G10160_001 GSMUA_Achr6G08650_001 GSMUA_AchrUn_randomG14520_001 GSMUA_Achr6G10980_001 GSMUA_Achr6G18380_001 GSMUA_Achr9G08530_001 GSMUA_AchrUn_randomG01440_001 GSMUA_Achr7G20440_001 GSMUA_Achr4G17880_001 GSMUA_Achr3G19440_001 GSMUA_Achr10G18760_001 GSMUA_Achr3G09660_001 GSMUA_Achr4G19370_001 GSMUA_Achr9G16650_001 GSMUA_AchrUn_randomG14380_001 GSMUA_Achr2G16130_001 GSMUA_Achr3G17340_001 GSMUA_AchrUn_randomG24490_001 GSMUA_Achr9G20500_001
GSMUA_Achr11G13040_001 GSMUA_Achr6G02890_001 GSMUA_Achr11G05960_001 GSMUA_Achr2G02390_001 GSMUA_Achr2G16870_001 GSMUA_Achr9G17040_001 GSMUA_Achr8G25200_001 GSMUA_Achr8G25170_001 GSMUA_Achr2G16570_001 GSMUA_Achr9G13230_001 GSMUA_Achr5G13260_001 GSMUA_Achr1G11130_001 GSMUA_Achr3G00910_001 GSMUA_Achr8G31230_001 GSMUA_Achr6G02380_001 GSMUA_Achr8G25820_001 GSMUA_Achr10G09740_001 GSMUA_Achr1G25220_001 GSMUA_Achr11G24660_001 GSMUA_Achr1G26810_001 GSMUA_Achr8G20180_001 GSMUA_Achr3G22500_001 GSMUA_Achr11G11800_001 GSMUA_Achr10G15530_001 GSMUA_Achr4G00420_001
GSMUA_Achr8G30090_001 GSMUA_Achr5G07860_001 GSMUA_Achr11G14923_001 GSMUA_Achr11G18470_001 GSMUA_Achr7G20263_001 GSMUA_Achr4G21490_001 GSMUA_Achr4G25870_001 GSMUA_Achr5G10150_001 GSMUA_Achr8G20480_001 GSMUA_AchrUn_randomG13890_001 GSMUA_Achr4G19740_001 GSMUA_Achr10G16020_001 GSMUA_Achr10G06330_001 GSMUA_Achr1G07070_001 GSMUA_Achr6G17490_001 GSMUA_Achr10G09250_001 GSMUA_Achr1G16150_001 GSMUA_Achr3G02550_001 GSMUA_Achr7G09580_001 GSMUA_Achr3G08480_001 GSMUA_Achr9G23600_001 GSMUA_Achr10G17960_001 GSMUA_Achr9G09790_001 GSMUA_Achr2G01280_001 GSMUA_Achr10G09130_001
GSMUA_Achr4G09250_001 GSMUA_Achr7G08600_001 GSMUA_Achr3G15730_001 GSMUA_Achr5G20770_001 GSMUA_Achr1G24970_001 GSMUA_Achr11G15450_001 GSMUA_AchrUn_randomG19660_001 GSMUA_Achr3G20470_001 GSMUA_Achr6G28060_001 GSMUA_Achr7G22310_001 GSMUA_Achr7G06690_001 GSMUA_Achr4G33290_001 GSMUA_Achr8G32500_001 GSMUA_Achr11G19100_001 GSMUA_Achr7G05240_001 GSMUA_Achr1G25700_001 GSMUA_Achr10G08900_001 GSMUA_Achr2G20410_001 GSMUA_Achr2G21640_001 GSMUA_Achr4G21660_001 GSMUA_Achr9G20890_001 GSMUA_Achr10G05310_001 GSMUA_Achr2G16050_001 GSMUA_Achr4G29660_001 GSMUA_Achr1G21830_001
GSMUA_Achr10G03440_001 GSMUA_Achr3G08110_001 GSMUA_Achr1G20690_001 GSMUA_Achr3G05320_001 GSMUA_Achr2G22230_001 GSMUA_Achr6G30750_001 GSMUA_Achr9G27340_001 GSMUA_AchrUn_randomG10480_001 GSMUA_Achr8G22030_001 GSMUA_Achr2G12880_001 GSMUA_Achr1G13470_001 GSMUA_Achr1G04460_001 GSMUA_Achr11G11110_001 GSMUA_AchrUn_randomG03590_001 GSMUA_Achr4G12960_001 GSMUA_Achr10G01360_001 GSMUA_AchrUn_randomG16330_001 GSMUA_Achr8G34210_001 GSMUA_Achr10G04650_001 GSMUA_Achr6G15120_001 GSMUA_Achr9G08400_001 GSMUA_Achr1G06000_001 GSMUA_Achr10G01630_001 GSMUA_Achr6G29380_001 GSMUA_Achr10G10630_001
GSMUA_Achr8G18050_001 GSMUA_Achr1G13660_001 GSMUA_Achr4G03570_001 GSMUA_Achr1G04330_001 GSMUA_Achr5G19170_001 GSMUA_AchrUn_randomG08070_001 GSMUA_Achr5G09170_001 GSMUA_AchrUn_randomG07940_001 GSMUA_Achr9G12090_001 GSMUA_Achr5G25960_001 GSMUA_Achr6G36720_001 GSMUA_Achr11G14162_001 GSMUA_Achr9G18650_001 GSMUA_Achr6G32400_001 GSMUA_Achr5G12800_001 GSMUA_Achr11G16740_001 GSMUA_Achr6G19050_001 GSMUA_Achr2G13250_001 GSMUA_Achr8G24250_001 GSMUA_Achr10G26533_001 GSMUA_Achr11G17930_001 GSMUA_Achr4G19360_001 GSMUA_Achr8G31920_001 GSMUA_Achr10G03840_001 GSMUA_AchrUn_randomG16760_001
GSMUA_Achr11G13910_001 GSMUA_Achr2G01050_001 GSMUA_Achr8G17552_001 GSMUA_Achr2G19290_001 GSMUA_Achr8G20910_001 GSMUA_Achr9G07060_001 GSMUA_Achr11G16750_001 GSMUA_Achr4G02440_001 GSMUA_Achr10G00060_001 GSMUA_Achr1G03280_001 GSMUA_Achr6G20930_001 GSMUA_Achr1G10500_001 GSMUA_Achr9G23070_001 GSMUA_Achr8G30270_001 GSMUA_Achr1G01180_001 GSMUA_Achr7G26880_001 GSMUA_AchrUn_randomG02280_001 GSMUA_Achr7G12030_001 GSMUA_Achr6G10320_001 GSMUA_Achr3G16210_001 GSMUA_Achr8G25720_001 GSMUA_Achr11G07830_001 GSMUA_Achr8G33892_001 GSMUA_Achr10G23800_001 GSMUA_Achr10G22260_001
GSMUA_Achr9G16140_001 GSMUA_Achr6G02930_001 GSMUA_Achr8G00740_001 GSMUA_Achr11G15510_001 GSMUA_Achr6G15520_001 GSMUA_Achr7G19730_001 GSMUA_Achr4G04360_001 GSMUA_Achr5G00760_001 GSMUA_Achr7G17590_001 GSMUA_Achr5G00010_001 GSMUA_Achr2G23270_001 GSMUA_Achr4G24290_001 GSMUA_Achr4G22650_001 GSMUA_Achr5G08690_001 GSMUA_Achr5G17410_001 GSMUA_Achr8G14070_001 GSMUA_AchrUn_randomG08080_001 GSMUA_Achr6G26380_001 GSMUA_Achr9G04850_001 GSMUA_Achr1G14862_001 GSMUA_Achr9G17690_001 GSMUA_AchrUn_randomG11070_001 GSMUA_Achr8G30630_001 GSMUA_AchrUn_randomG23400_001 GSMUA_Achr6G30370_001
GSMUA_Achr6G23360_001 GSMUA_Achr7G19670_001 GSMUA_Achr11G13070_001 GSMUA_Achr7G07980_001 GSMUA_Achr8G04430_001 GSMUA_Achr11G15070_001 GSMUA_Achr5G19710_001 GSMUA_Achr4G14620_001 GSMUA_Achr10G26710_001 GSMUA_Achr6G31090_001 GSMUA_Achr3G16130_001 GSMUA_Achr4G05680_001 GSMUA_Achr7G14910_001 GSMUA_AchrUn_randomG15810_001 GSMUA_Achr1G11300_001 GSMUA_Achr7G08470_001 GSMUA_Achr5G25220_001 GSMUA_Achr5G28060_001 GSMUA_Achr7G10960_001 GSMUA_Achr8G08810_001 GSMUA_Achr11G19130_001 GSMUA_Achr3G23610_001 GSMUA_AchrUn_randomG20100_001 GSMUA_Achr8G25380_001 GSMUA_Achr7G00770_001
GSMUA_Achr8G25500_001 GSMUA_Achr8G34270_001 GSMUA_Achr7G13590_001 GSMUA_Achr6G03220_001 GSMUA_Achr9G21530_001 GSMUA_Achr5G20750_001 GSMUA_Achr9G28710_001 GSMUA_Achr5G21470_001 GSMUA_Achr8G23380_001 GSMUA_Achr1G15370_001 GSMUA_Achr8G10460_001 GSMUA_Achr8G25510_001 GSMUA_Achr4G17930_001 GSMUA_AchrUn_randomG18870_001 GSMUA_Achr5G05090_001 GSMUA_Achr8G12610_001 GSMUA_Achr9G00390_001 GSMUA_Achr9G20840_001 GSMUA_Achr11G16050_001 GSMUA_Achr8G26060_001 GSMUA_Achr11G05650_001 GSMUA_Achr3G19782_001 GSMUA_Achr2G03300_001 GSMUA_Achr5G04040_001 GSMUA_Achr6G12520_001
GSMUA_Achr10G13380_001 GSMUA_AchrUn_randomG24510_001 GSMUA_Achr6G08880_001 GSMUA_Achr2G09890_001 GSMUA_Achr9G11810_001 GSMUA_Achr5G25140_001 GSMUA_Achr4G03030_001 GSMUA_Achr11G19740_001 GSMUA_Achr11G08480_001 GSMUA_Achr1G05100_001 GSMUA_AchrUn_randomG26850_001 GSMUA_Achr7G17980_001 GSMUA_Achr1G21810_001 GSMUA_Achr6G32100_001 GSMUA_Achr8G17120_001 GSMUA_Achr10G14890_001 GSMUA_Achr7G27250_001 GSMUA_Achr6G34920_001 GSMUA_Achr9G11582_001 GSMUA_AchrUn_randomG03560_001 GSMUA_Achr6G19720_001 GSMUA_Achr8G17080_001 GSMUA_Achr10G15910_001 GSMUA_Achr3G13400_001 GSMUA_Achr11G16400_001
GSMUA_Achr10G19500_001 GSMUA_Achr4G11590_001 GSMUA_Achr1G24470_001 GSMUA_Achr1G25600_001 GSMUA_Achr11G12110_001 GSMUA_AchrUn_randomG07850_001 GSMUA_Achr6G12400_001 GSMUA_Achr11G01540_001 GSMUA_Achr9G24140_001 GSMUA_Achr7G27060_001 GSMUA_Achr6G15450_001 GSMUA_Achr3G00580_001 GSMUA_Achr9G29080_001 GSMUA_Achr4G18520_001 GSMUA_Achr9G25660_001 GSMUA_Achr2G21450_001 GSMUA_Achr7G07150_001 GSMUA_Achr6G11890_001 GSMUA_Achr7G18450_001 GSMUA_Achr9G21960_001 GSMUA_Achr5G08450_001 GSMUA_Achr5G02870_001 GSMUA_Achr1G12740_001 GSMUA_Achr3G28070_001 GSMUA_Achr6G06900_001
GSMUA_Achr10G24990_001 GSMUA_Achr6G16070_001 GSMUA_Achr9G10020_001 GSMUA_Achr3G24630_001 GSMUA_Achr10G11700_001 GSMUA_Achr8G31180_001 GSMUA_Achr11G15340_001 GSMUA_Achr3G13810_001 GSMUA_Achr1G11210_001 GSMUA_Achr7G16470_001 GSMUA_Achr4G08000_001 GSMUA_Achr1G08960_001 GSMUA_Achr3G20600_001 GSMUA_Achr10G04350_001 GSMUA_Achr3G25840_001 GSMUA_AchrUn_randomG14620_001 GSMUA_Achr6G07320_001 GSMUA_Achr6G08390_001 GSMUA_Achr6G22710_001 GSMUA_Achr1G12420_001 GSMUA_Achr5G02740_001 GSMUA_Achr4G25830_001 GSMUA_Achr1G28300_001 GSMUA_Achr8G10850_001 GSMUA_Achr4G25800_001
GSMUA_Achr8G21580_001 GSMUA_Achr11G11590_001 GSMUA_Achr1G11220_001 GSMUA_Achr4G30010_001 GSMUA_Achr5G12820_001 GSMUA_Achr11G00130_001 GSMUA_Achr10G05140_001 GSMUA_Achr7G03620_001 GSMUA_Achr7G00690_001 GSMUA_Achr1G10490_001 GSMUA_Achr2G18510_001 GSMUA_AchrUn_randomG08160_001 GSMUA_Achr1G03510_001 GSMUA_AchrUn_randomG29270_001 GSMUA_AchrUn_randomG10780_001 GSMUA_Achr8G23222_001 GSMUA_Achr9G22010_001 GSMUA_Achr5G03600_001 GSMUA_Achr7G11610_001 GSMUA_Achr5G07850_001 GSMUA_Achr8G33640_001 GSMUA_Achr3G07330_001 GSMUA_Achr10G17730_001 GSMUA_Achr9G25970_001 GSMUA_Achr11G06600_001
GSMUA_Achr1G22400_001 GSMUA_Achr6G13900_001 GSMUA_Achr8G23870_001 GSMUA_Achr10G22140_001 GSMUA_Achr1G19200_001 GSMUA_Achr6G22570_001 GSMUA_Achr9G29340_001 GSMUA_Achr11G11460_001 GSMUA_Achr5G01880_001 GSMUA_Achr8G33650_001 GSMUA_Achr4G31320_001 GSMUA_Achr7G20470_001 GSMUA_Achr2G15110_001 GSMUA_Achr1G25100_001 GSMUA_Achr8G05960_001 GSMUA_AchrUn_randomG06210_001 GSMUA_AchrUn_randomG10860_001 GSMUA_Achr10G10760_001 GSMUA_Achr9G00140_001 GSMUA_Achr2G06440_001 GSMUA_Achr5G15590_001 GSMUA_Achr5G02350_001 GSMUA_Achr3G23080_001 GSMUA_Achr9G22730_001 GSMUA_Achr10G11050_001
GSMUA_Achr4G15820_001 GSMUA_Achr2G17320_001 GSMUA_Achr9G14860_001 GSMUA_Achr10G05840_001 GSMUA_Achr11G11430_001 GSMUA_Achr4G30240_001 GSMUA_Achr8G31950_001 GSMUA_Achr10G01300_001 GSMUA_AchrUn_randomG04100_001 GSMUA_Achr5G09650_001 GSMUA_Achr2G05490_001 GSMUA_Achr8G28200_001 GSMUA_Achr11G12910_001 GSMUA_Achr1G13890_001 GSMUA_Achr2G20060_001 GSMUA_Achr7G03650_001 GSMUA_Achr9G15510_001 GSMUA_Achr4G29610_001 GSMUA_Achr8G01060_001 GSMUA_Achr10G03910_001 GSMUA_Achr3G19783_001 GSMUA_Achr4G11500_001 GSMUA_Achr2G18990_001 GSMUA_Achr1G18100_001 GSMUA_Achr5G03120_001
GSMUA_Achr1G26600_001 GSMUA_Achr4G25600_001 GSMUA_Achr4G30810_001 GSMUA_Achr8G14750_001 GSMUA_Achr5G07810_001 GSMUA_Achr11G21050_001 GSMUA_Achr4G17700_001 GSMUA_Achr4G11530_001 GSMUA_Achr8G31570_001 GSMUA_AchrUn_randomG25670_001 GSMUA_Achr6G17360_001 GSMUA_Achr3G00720_001 GSMUA_Achr3G06290_001 GSMUA_Achr3G30590_001 GSMUA_Achr5G18610_001 GSMUA_Achr3G24960_001 GSMUA_Achr5G18970_001 GSMUA_Achr7G22720_001 GSMUA_Achr4G29423_001 GSMUA_Achr11G14640_001 GSMUA_Achr10G29950_001 GSMUA_Achr2G07060_001 GSMUA_Achr3G29050_001 GSMUA_Achr7G09320_001 GSMUA_Achr9G20410_001
GSMUA_Achr10G11510_001 GSMUA_AchrUn_randomG28330_001 GSMUA_Achr10G05940_001 GSMUA_Achr10G15630_001 GSMUA_Achr9G01340_001 GSMUA_AchrUn_randomG18960_001 GSMUA_Achr6G01200_001 GSMUA_Achr3G15810_001 GSMUA_Achr5G12020_001 GSMUA_Achr9G25750_001 GSMUA_AchrUn_randomG21510_001 GSMUA_AchrUn_randomG15990_001 GSMUA_Achr3G27850_001 GSMUA_Achr5G17710_001 GSMUA_Achr8G06140_001 GSMUA_Achr7G20120_001 GSMUA_Achr6G15060_001 GSMUA_AchrUn_randomG24350_001 GSMUA_Achr2G09570_001 GSMUA_Achr3G18490_001 GSMUA_Achr3G07410_001 GSMUA_Achr1G04660_001 GSMUA_AchrUn_randomG12640_001 GSMUA_Achr3G24710_001 GSMUA_Achr10G06802_001
GSMUA_Achr1G01900_001 GSMUA_Achr5G22530_001 GSMUA_AchrUn_randomG09600_001 GSMUA_Achr6G17040_001 GSMUA_Achr3G23970_001 GSMUA_Achr8G18140_001 GSMUA_Achr10G03800_001 GSMUA_AchrUn_randomG18970_001 GSMUA_Achr3G14550_001 GSMUA_Achr4G16660_001 GSMUA_AchrUn_randomG07430_001 GSMUA_Achr11G25430_001 GSMUA_Achr5G10390_001 GSMUA_Achr11G11810_001 GSMUA_Achr8G14820_001 GSMUA_Achr5G14280_001 GSMUA_Achr10G11670_001 GSMUA_Achr6G29860_001 GSMUA_Achr4G02520_001 GSMUA_AchrUn_randomG25430_001 GSMUA_Achr6G13890_001 GSMUA_Achr7G05910_001 GSMUA_Achr10G30400_001 GSMUA_Achr4G03510_001 GSMUA_Achr6G18240_001
GSMUA_Achr10G27080_001 GSMUA_Achr9G15650_001 GSMUA_Achr8G23492_001 GSMUA_AchrUn_randomG07770_001 GSMUA_Achr9G06210_001 GSMUA_Achr10G13840_001 GSMUA_AchrUn_randomG02190_001 GSMUA_AchrUn_randomG08910_001 GSMUA_Achr1G27560_001 GSMUA_Achr8G09990_001 GSMUA_Achr9G27000_001 GSMUA_Achr7G24410_001 GSMUA_Achr8G17270_001 GSMUA_Achr3G07260_001 GSMUA_Achr8G14320_001 GSMUA_Achr4G30390_001 GSMUA_AchrUn_randomG11650_001 GSMUA_Achr6G16550_001 GSMUA_Achr9G23010_001 GSMUA_Achr10G23160_001 GSMUA_Achr9G15180_001 GSMUA_Achr3G08730_001 GSMUA_Achr1G14750_001 GSMUA_AchrUn_randomG18160_001 GSMUA_Achr8G24440_001
GSMUA_Achr9G07970_001 GSMUA_Achr5G09120_001 GSMUA_Achr1G19180_001 GSMUA_Achr9G13990_001 GSMUA_Achr6G33240_001 GSMUA_Achr11G26070_001 GSMUA_Achr6G05860_001 GSMUA_Achr8G21630_001 GSMUA_Achr2G17910_001 GSMUA_Achr9G24610_001 GSMUA_Achr4G16100_001 GSMUA_Achr10G24550_001 GSMUA_Achr8G05540_001 GSMUA_Achr5G17750_001 GSMUA_AchrUn_randomG09770_001 GSMUA_Achr3G03060_001 GSMUA_Achr1G27190_001 GSMUA_Achr2G12080_001 GSMUA_AchrUn_randomG19270_001 GSMUA_Achr6G15993_001 GSMUA_Achr4G23630_001 GSMUA_Achr7G01910_001 GSMUA_Achr9G22580_001 GSMUA_Achr5G03560_001 GSMUA_Achr4G22603_001
GSMUA_Achr9G11430_001 GSMUA_Achr8G11240_001 GSMUA_Achr10G30770_001 GSMUA_Achr10G27360_001 GSMUA_Achr6G09650_001 GSMUA_Achr4G08750_001 GSMUA_Achr6G17370_001 GSMUA_Achr7G23570_001 GSMUA_Achr9G01970_001 GSMUA_Achr7G00970_001 GSMUA_Achr7G21120_001 GSMUA_Achr9G02740_001 GSMUA_Achr10G24300_001 GSMUA_Achr9G20170_001 GSMUA_Achr4G00230_001 GSMUA_Achr2G13580_001 GSMUA_Achr1G05070_001 GSMUA_Achr1G08250_001 GSMUA_Achr11G24700_001 GSMUA_Achr4G03100_001 GSMUA_Achr5G11680_001 GSMUA_Achr7G01900_001 GSMUA_Achr4G27720_001 GSMUA_Achr4G18170_001 GSMUA_AchrUn_randomG18490_001
GSMUA_Achr4G07000_001 GSMUA_Achr11G12050_001 GSMUA_Achr9G07320_001 GSMUA_Achr10G04170_001 GSMUA_AchrUn_randomG01740_001 GSMUA_Achr8G19050_001 GSMUA_Achr2G07580_001 GSMUA_Achr11G16020_001 GSMUA_Achr10G06813_001 GSMUA_Achr3G18100_001 GSMUA_Achr7G23220_001 GSMUA_Achr10G08290_001 GSMUA_Achr1G22300_001 GSMUA_Achr9G00970_001 GSMUA_Achr7G08090_001 GSMUA_Achr3G00670_001 GSMUA_Achr3G24730_001 GSMUA_Achr10G22822_001 GSMUA_Achr4G03280_001 GSMUA_Achr3G27110_001 GSMUA_Achr4G22220_001 GSMUA_Achr4G12910_001 GSMUA_Achr4G15810_001 GSMUA_Achr9G11110_001 GSMUA_Achr5G26270_001
GSMUA_Achr10G02130_001 GSMUA_Achr2G12150_001 GSMUA_Achr8G15630_001 GSMUA_Achr5G14430_001 GSMUA_Achr10G07290_001 GSMUA_Achr11G15140_001 GSMUA_Achr2G06810_001 GSMUA_Achr10G10860_001 GSMUA_Achr4G10090_001 GSMUA_Achr8G06180_001 GSMUA_Achr6G19740_001 GSMUA_Achr1G18220_001 GSMUA_Achr6G21760_001 GSMUA_Achr7G22440_001 GSMUA_Achr6G35520_001 GSMUA_Achr7G21270_001 GSMUA_AchrUn_randomG18020_001 GSMUA_Achr5G14780_001 GSMUA_Achr6G33560_001 GSMUA_AchrUn_randomG07120_001 GSMUA_Achr1G15670_001 GSMUA_Achr2G00100_001 GSMUA_Achr3G10590_001 GSMUA_Achr4G04460_001 GSMUA_Achr2G02750_001
GSMUA_Achr6G06850_001 GSMUA_AchrUn_randomG03540_001 GSMUA_Achr5G27160_001 GSMUA_Achr5G10490_001 GSMUA_Achr8G01670_001 GSMUA_Achr9G04330_001 GSMUA_AchrUn_randomG28280_001 GSMUA_Achr9G15870_001 GSMUA_AchrUn_randomG15590_001 GSMUA_Achr10G21160_001 GSMUA_Achr4G17940_001 GSMUA_Achr9G19410_001 GSMUA_Achr4G03260_001 GSMUA_Achr4G01690_001 GSMUA_Achr10G15590_001 GSMUA_Achr6G01180_001 GSMUA_Achr3G28800_001 GSMUA_Achr4G18570_001 GSMUA_Achr5G02710_001 GSMUA_Achr10G05010_001 GSMUA_Achr6G26610_001 GSMUA_Achr1G25460_001 GSMUA_Achr8G11110_001 GSMUA_AchrUn_randomG06290_001 GSMUA_Achr8G16780_001
GSMUA_Achr9G25100_001 GSMUA_Achr7G19780_001 GSMUA_AchrUn_randomG28220_001 GSMUA_Achr8G15380_001 GSMUA_Achr6G10330_001 GSMUA_Achr4G23500_001 GSMUA_Achr11G14950_001 GSMUA_Achr9G10440_001 GSMUA_Achr9G10930_001 GSMUA_Achr5G25230_001 GSMUA_Achr7G11380_001 GSMUA_Achr10G24440_001 GSMUA_AchrUn_randomG13170_001 GSMUA_Achr2G00250_001 GSMUA_Achr9G07460_001 GSMUA_Achr4G24750_001 GSMUA_Achr8G16520_001 GSMUA_Achr1G18420_001 GSMUA_AchrUn_randomG08380_001 GSMUA_Achr6G28020_001 GSMUA_Achr1G04010_001 GSMUA_Achr1G00780_001 GSMUA_Achr4G05090_001 GSMUA_Achr10G02760_001 GSMUA_AchrUn_randomG16960_001
GSMUA_Achr1G00660_001 GSMUA_Achr6G06770_001 GSMUA_AchrUn_randomG25550_001 GSMUA_AchrUn_randomG21240_001 GSMUA_Achr5G14250_001 GSMUA_Achr4G08730_001 GSMUA_Achr6G27570_001 GSMUA_Achr2G07280_001 GSMUA_Achr3G29580_001 GSMUA_Achr3G15600_001 GSMUA_Achr11G15790_001 GSMUA_Achr3G02560_001 GSMUA_Achr5G01150_001 GSMUA_Achr7G20760_001 GSMUA_Achr3G14200_001 GSMUA_Achr6G26990_001 GSMUA_Achr1G17420_001 GSMUA_Achr8G28480_001 GSMUA_Achr1G15160_001 GSMUA_Achr2G14200_001 GSMUA_Achr2G17940_001 GSMUA_AchrUn_randomG09390_001 GSMUA_Achr3G02790_001 GSMUA_Achr8G14920_001 GSMUA_Achr6G02820_001
GSMUA_Achr7G16840_001 GSMUA_Achr2G13810_001 GSMUA_Achr1G21330_001 GSMUA_Achr5G18030_001 GSMUA_AchrUn_randomG14470_001 GSMUA_Achr9G14760_001 GSMUA_Achr11G02640_001 GSMUA_Achr6G31380_001 GSMUA_Achr6G21140_001 GSMUA_Achr7G02850_001 GSMUA_Achr1G04410_001 GSMUA_AchrUn_randomG01610_001 GSMUA_Achr11G12608_001 GSMUA_Achr7G00700_001 GSMUA_Achr6G04520_001 GSMUA_Achr8G19130_001 GSMUA_Achr9G11930_001 GSMUA_Achr10G02700_001 GSMUA_Achr6G29170_001 GSMUA_Achr1G24930_001 GSMUA_AchrUn_randomG25650_001 GSMUA_Achr9G10310_001 GSMUA_Achr4G29750_001 GSMUA_Achr1G24450_001 GSMUA_Achr1G11580_001
GSMUA_Achr3G20140_001 GSMUA_Achr5G05330_001 GSMUA_AchrUn_randomG07790_001 GSMUA_Achr5G12220_001 GSMUA_Achr6G00530_001 GSMUA_Achr11G12820_001 GSMUA_Achr6G14070_001 GSMUA_Achr9G01660_001 GSMUA_AchrUn_randomG16020_001 GSMUA_Achr8G30190_001 GSMUA_AchrUn_randomG01400_001 GSMUA_AchrUn_randomG00810_001 GSMUA_Achr8G22022_001 GSMUA_AchrUn_randomG14690_001 GSMUA_Achr11G12960_001 GSMUA_Achr3G32300_001 GSMUA_Achr3G16960_001 GSMUA_Achr11G02590_001 GSMUA_Achr4G00780_001 GSMUA_Achr1G11370_001 GSMUA_Achr4G23880_001 GSMUA_Achr9G12230_001 GSMUA_Achr9G12643_001 GSMUA_Achr7G10860_001 GSMUA_Achr6G19260_001
GSMUA_Achr9G04843_001 GSMUA_AchrUn_randomG24700_001 GSMUA_Achr3G22620_001 GSMUA_Achr3G06790_001 GSMUA_Achr5G10520_001 GSMUA_Achr8G10660_001 GSMUA_Achr8G27850_001 GSMUA_Achr4G26730_001 GSMUA_Achr6G29740_001 GSMUA_Achr3G09280_001 GSMUA_Achr4G25820_001 GSMUA_Achr9G24980_001 GSMUA_Achr11G24350_001 GSMUA_Achr10G04230_001 GSMUA_Achr9G17820_001 GSMUA_Achr8G24670_001 GSMUA_Achr5G21740_001 GSMUA_Achr8G28760_001 GSMUA_Achr4G21840_001 GSMUA_Achr11G10860_001 GSMUA_Achr11G26530_001 GSMUA_Achr10G05810_001 GSMUA_Achr4G06970_001 GSMUA_Achr8G32580_001 GSMUA_Achr3G22210_001
GSMUA_Achr2G00160_001 GSMUA_Achr1G11310_001 GSMUA_Achr7G19080_001 GSMUA_Achr7G18400_001 GSMUA_Achr9G17270_001 GSMUA_Achr9G12050_001 GSMUA_Achr4G33280_001 GSMUA_Achr1G00970_001 GSMUA_Achr1G26800_001 GSMUA_Achr10G25640_001 GSMUA_Achr6G12040_001 GSMUA_Achr2G09750_001 GSMUA_Achr5G24290_001 GSMUA_Achr11G13400_001 GSMUA_Achr10G01730_001 GSMUA_Achr8G30100_001 GSMUA_Achr6G20380_001 GSMUA_Achr5G04450_001 GSMUA_Achr8G19090_001 GSMUA_Achr11G10250_001 GSMUA_AchrUn_randomG10160_001 GSMUA_Achr4G31870_001 GSMUA_Achr9G24730_001 GSMUA_Achr3G31290_001 GSMUA_Achr2G00990_001

Regulon: GSMUA_Achr8G20460_001 targets
